Terpenoid backbone biosynthesis in Bacteroides stercoris ERR2230162
Subsystem of AGORA2 Bacteroides stercoris ERR2230162, a genome-scale metabolic model of Bacteroides stercoris ERR2230162, version 2.01. It holds 12 reactions and 8 genes.

1. 1-deoxy-D-xylulose 5-phosphate synthase, EC 4.1.3.37
   Glyceraldehyde 3-phosphate + proton + Pyruvate -> Carbon dioxide + 1-deoxy-D-xylulose 5-phosphate  (cytosol)
   Genes: ERR2230162.contigs.RAST.CDS.1377 or ERR2230162.contigs.RAST.CDS.197

2. 1-deoxy-D-xylulose reductoisomerase, reversible, EC 1.1.1.267
   1-deoxy-D-xylulose 5-phosphate + proton + Nicotinamide adenine dinucleotide phosphate - reduced <-> 2-C-methyl-D-erythritol 4-phosphate + Nicotinamide adenine dinucleotide phosphate  (cytosol)
   Genes: ERR2230162.contigs.RAST.CDS.3002

3. 2-C-methyl-D-erythritol 4-phosphate cytidylyltransferase, EC 2.7.7.60
   2-C-methyl-D-erythritol 4-phosphate + CTP + proton -> 4-(cytidine 5-diphospho)-2-C-methyl-D-erythritol + Diphosphate  (cytosol)
   Genes: ERR2230162.contigs.RAST.CDS.2666

4. 4-(cytidine 5-diphospho)-2-C-methyl-D-erythritol kinase, EC 2.7.1.148
   4-(cytidine 5-diphospho)-2-C-methyl-D-erythritol + ATP -> 2-phospho-4-(cytidine 5-diphospho)-2-C-methyl-D-erythritol + ADP + proton  (cytosol)
   Genes: ERR2230162.contigs.RAST.CDS.1636

5. 2-C-methyl-D-erythritol 2,4-cyclodiphosphate synthase, EC 4.6.1.12
   2-phospho-4-(cytidine 5-diphospho)-2-C-methyl-D-erythritol -> 2-C-methyl-D-erythritol 2,4-cyclodiphosphate + CMP  (cytosol)
   Genes: ERR2230162.contigs.RAST.CDS.2597

6. 2C-methyl-D-erythritol 2,4 cyclodiphosphate dehydratase, EC 1.17.7.1
   2-C-methyl-D-erythritol 2,4-cyclodiphosphate + Nicotinamide adenine dinucleotide - reduced -> 1-hydroxy-2-methyl-2-(E)-butenyl 4-diphosphate + Water + Nicotinamide adenine dinucleotide  (cytosol)
   Genes: ERR2230162.contigs.RAST.CDS.1825

7. 1-hydroxy-2-methyl-2-(E)-butenyl 4-diphosphate reductase (dmpp), EC 1.17.1.2
   1-hydroxy-2-methyl-2-(E)-butenyl 4-diphosphate + proton + Nicotinamide adenine dinucleotide - reduced -> Dimethylallyl diphosphate + Water + Nicotinamide adenine dinucleotide  (cytosol)
   Genes: ERR2230162.contigs.RAST.CDS.2942

8. 4-hydroxy-3-methylbut-2-enyl diphosphate reductase (NADP), reversible, EC 1.17.1.2
   1-hydroxy-2-methyl-2-(E)-butenyl 4-diphosphate + proton + Nicotinamide adenine dinucleotide phosphate - reduced <-> Dimethylallyl diphosphate + Water + Nicotinamide adenine dinucleotide phosphate  (cytosol)
   Genes: ERR2230162.contigs.RAST.CDS.2942

9. 1-hydroxy-2-methyl-2-(E)-butenyl 4-diphosphate reductase (ipdp), EC 1.17.1.2
   1-hydroxy-2-methyl-2-(E)-butenyl 4-diphosphate + proton + Nicotinamide adenine dinucleotide - reduced -> Water + Isopentenyl diphosphate + Nicotinamide adenine dinucleotide  (cytosol)
   Genes: ERR2230162.contigs.RAST.CDS.2942

10. all-trans-Heptaprenyltransferase, EC 2.5.1.90
   all-trans-Heptaprenyl diphosphate + Isopentenyl diphosphate -> all-trans-Octaprenyl diphosphate + Diphosphate  (cytosol)

11. prenyl transferase, EC 2.5.1.30
   Farnesyl diphosphate + 4 Isopentenyl diphosphate -> all-trans-Heptaprenyl diphosphate + 4 Diphosphate  (cytosol)

12. isopentenyl-diphosphateNAD(P)+ oxidoreductase, EC 1.17.1.2
   1-hydroxy-2-methyl-2-(E)-butenyl 4-diphosphate + proton + Nicotinamide adenine dinucleotide phosphate - reduced -> Water + Isopentenyl diphosphate + Nicotinamide adenine dinucleotide phosphate  (cytosol)
   Genes: ERR2230162.contigs.RAST.CDS.2942